Glycerol metabolism including linked IMDs
Sus scrofa pathway, WikiPathways WP5570
This pathway was inferred from Homo sapiens pathway WP5570.gpml (WP5570_r142325) with a 90.0% conversion rate.
Classified as: glycerol kinase deficiency; D-glyceric aciduria; glycerol kinase deficiency pathway; classic metabolic pathway; disease pathway

This Pathway is a schematic representation of Glycerol metabolism, which is an important intermediate metabolite, acting as a bridge between carbohydrate and lipid metabolism. This pathway also depicts inherited metabolic diseases that disrupt glycerol metabolism including: Glycerol kinase deficiency, Glycerate kinase deficiency, Aquaporin 7 deficiency and Cytosolic glycerol-3-phosphate dehydrogenase deficiency. This pathway was inspired by chapter 49 (Disorders of Glycerol Metabolism) of the book of Blau (ISBN 978-3-030-67726-8).

Interactions (the order is not curated; it follows the arrows of the diagram):
1. Triacylglycerol is converted to Diacylglycerol + FFAs (catalysed by LIPE, PNPLA2; Rhea 12045; PMID 15550674)
2. Diacylglycerol is converted to Monoacylglycerol + FFAs (catalysed by LIPE; Rhea 32732; PMID 36530555)
3. Monoacylglycerol is converted to Glycerol + FFAs (catalysed by MGLL, LIPE; Rhea 15246; PMID 3955067)
4. Glycerol -- Glycerol [blood] (promoted by AQP7; linked disease: Aquaporin 7 deficiency; Rhea 29678; PMID 24463099)
5. Glycerol [blood] -- Glycerol (promoted by AQP7; linked disease: Aquaporin 7 deficiency; Rhea 29678; PMID 36654284, 16860289)
6. Glycerol [blood] -- Glycerol (promoted by AQP9; Rhea 29678; PMID 24463099)
7. Glycerol is converted to Glycerol-3-P (catalysed by GK; linked disease: Glycerol kinase deficiency; Rhea 21645; PMID 37021775)
8. Glycerol-3-P is converted to DHAP (catalysed by GPD2; Rhea 18978; PMID 38689091)
9. DHAP <=> fructose 1-phosphate (catalysed by ALDOB; Rhea 30854; PMID 12205126)
10. DHAP is converted to Glycerol-3-P (catalysed by GPD1; linked disease: Cytosolic glycerol-3- phosphate dehydrogenase deficiency; Rhea 11094; PMID 7772607)
11. fructose 1-phosphate <=> D-glyceraldehyde (catalysed by ALDOB; Rhea 30854; PMID 12205126)
12. D-glyceraldehyde is converted to (R)-glycerate (catalysed by Unclear which enzyme catalyzes this reaction in Homo sapiens; Rhea 40166)
13. D-glyceraldehyde <=> Glycerol (catalysed by AKR1A1; Rhea 23595; PMID 10510318)
14. (R)-glycerate is converted to (2R)-3-phosphoglycerate (catalysed by GLYCTK; linked disease: Glycerate kinase deficiency; Rhea 23517; PMID 20949620)
15. (2R)-3-phosphoglycerate <=> (2R)-2-phosphoglycerate (catalysed by Phosphoglycerate mutase 1 (PGAM1); Rhea 15903; PMID 23653202)
16. fructose is converted to fructose 1-phosphate (catalysed by KHK; Rhea 18146; PMID 12941785)
17. L-serine is converted to 3-hydroxypyruvate (catalysed by AGXT; Rhea 22853; PMID 10347152)
18. L-serine is converted to pyruvate (catalysed by SDS; Rhea 19170; PMID 15618015)
19. 3-hydroxypyruvate is converted to (R)-glycerate (catalysed by GRHPR; Rhea 17907; PMID 10484776)
20. pyruvate is converted to oxaloacetate (catalysed by PC; Rhea 20845; PMID 9585002)
21. oxaloacetate is converted to phosphoenolpyruvate (catalysed by PCK1; Rhea 10389; PMID 30193097)
22. phosphoenolpyruvate is converted to pyruvate (catalysed by PKLR; Rhea 18159; PMID 11960989)
23. phosphoenolpyruvate <=> (2R)-2-phosphoglycerate (catalysed by Enolase; Rhea 10167; PMID 29775581)
24. (2R)-2-phosphoglycerate <=> (2R)-3-phosphoglycerate (catalysed by Phosphoglycerate mutase 1 (PGAM1); Rhea 15904; PMID 23653202)
25. (2R)-3-phosphoglycerate is converted to (2R)-3-phospho-glyceroyl phosphate (catalysed by PGK1; Rhea 14802; PMID 30323285)
26. Glucose is converted to α-D-glucose 6-phosphate (catalysed by HK1; Rhea 36496; PMID 25316723)
27. α-D-glucose 6-phosphate is converted to Glucose (catalysed by G6PC1; Rhea 44905; PMID 9497333)
28. α-D-glucose 6-phosphate <=> β-D-fructose 6-phosphate (catalysed by GPI; Rhea 11819; PMID 13538944)
29. β-D-fructose 6-phosphate is converted to β-D-fructose 1,6-bisphosphate (catalysed by PFKL; Rhea 16110; PMID 19218242)
30. β-D-fructose 1,6-bisphosphate is converted to β-D-fructose 6-phosphate (catalysed by FBP1; Rhea 11065; PMID 30804231)
31. β-D-fructose 1,6-bisphosphate is converted to Glyceraldehyde-3-P + DHAP (catalysed by ALDOA; Rhea 14732; PMID 28579513)
32. Glyceraldehyde-3-P + DHAP is converted to β-D-fructose 1,6-bisphosphate (catalysed by ALDOA; Rhea 14732; PMID 28579513)
33. Glyceraldehyde-3-P <=> DHAP (catalysed by TPI1; Rhea 18588; PMID 24318986)
34. Glyceraldehyde-3-P is converted to (2R)-3-phospho-glyceroyl phosphate (catalysed by GAPDH; Rhea 10301; PMID 3170585)

Genes and proteins (28): GK, AQP9, AQP7, GPD1, PNPLA2, MGLL, LIPE, GLYCTK, GPD2, GAPDH, PGAM1, PGK1, PKLR, PC, PCK1, PFKL, FBP1, GPI, HK1, G6PC1, TPI1, ALDOA, AKR1A1, KHK, ALDOB, SDS, AGXT, GRHPR

Metabolites: D-glyceraldehyde (CHEBI:17378), L-serine (CHEBI:33384), DHAP (CHEBI:57642), (R)-glycerate (CHEBI:16659), Triacylglycerol (CHEBI:88875), (2R)-3-phosphoglycerate (CHEBI:58272), Diacylglycerol (CHEBI:88376), Glycerol (CHEBI:17754), Glucose (CHEBI:17925), Monoacylglycerol (CHEBI:35759), fructose 1-phosphate (CHEBI:138881), Glycerol-3-P (CHEBI:57597), (2R)-3-phospho-glyceroyl phosphate (CHEBI:57604), (2R)-2-phosphoglycerate (CHEBI:58289), phosphoenolpyruvate (CHEBI:58702), pyruvate (CHEBI:15361), oxaloacetate (CHEBI:16452), α-D-glucose 6-phosphate (CHEBI:58225), β-D-fructose 6-phosphate (CHEBI:57634), β-D-fructose 1,6-bisphosphate (CHEBI:32966), Glyceraldehyde-3-P (CHEBI:59776), FFAs (CHEBI:28868), DHAP (CHEBI:16108), fructose (CHEBI:28757), 3-hydroxypyruvate (CHEBI:17180)

Diagram labels: Disease; Metabolite; Protein; Legend; Conversion; Catalysis; Adipocytes; Blood; Kidney; Liver
Notes on components:
- Unclear which enzyme catalyzes this reaction in Homo sapiens: unable to identify the corresponding enzyme to the Rhea reaction. Did find kinetic data for this reaction on Sabio-RK for Homo Sapiens but not sure whether it is accurate. (UniProt: P05091 and PMID 170276)
- Glycerol-3-P: Is sn-glycerol 3-phosphate
- Glyceraldehyde-3-P: Is D-glyceraldehyde 3-phosphate
References:
- Ercolani L et al. (1988) Isolation and complete sequence of a functional human glyceraldehyde-3-phosphate dehydrogenase gene. J Biol Chem. PMID 3170585
- Katebi AR et al. (2014) The critical role of the loops of triosephosphate isomerase for its oligomerization, dynamics, and functionality. Protein Sci. PMID 24318986
- Kashii T et al. (2005) Some biochemical and histochemical properties of human liver serine dehydratase. Int J Biochem Cell Biol. PMID 15618015
- Hibuse T et al. (2005) Aquaporin 7 deficiency is associated with development of obesity through activation of adipose glycerol kinase. Proc Natl Acad Sci U S A. PMID 16009937
- Cramer SD et al. (1999) The gene encoding hydroxypyruvate reductase (GRHPR) is mutated in patients with primary hyperoxaluria type II. Hum Mol Genet. PMID 10484776
- Dionisi-Vici C et al. (2016) Expanding the molecular diversity and phenotypic spectrum of glycerol 3-phosphate dehydrogenase 1 deficiency. J Inherit Metab Dis. PMID 27368975
- Oh S et al. (2024) Glycerol 3-phosphate dehydrogenases (1 and 2) in cancer and other diseases. Exp Mol Med. PMID 38689091
- Sass JO et al. (2020) d-Glycerate kinase deficiency in a neuropediatric patient. Brain Dev. PMID 31837836
- Asipu A et al. (2003) Properties of normal and mutant recombinant human ketohexokinases and implications for the pathogenesis of essential fructosuria. Diabetes. PMID 12941785
- Lamiquiz-Moneo I et al. (2020) Glycerol kinase deficiency in adults: Description of 4 novel cases, systematic review and development of a clinical diagnostic score. Atherosclerosis. PMID 33212314
- Xue HH et al. (1999) Flux of the L-serine metabolism in rabbit, human, and dog livers. Substantial contributions of both mitochondrial and peroxisomal serine:pyruvate/alanine:glyoxylate aminotransferase. J Biol Chem. PMID 10347152
- Huang H et al. (2018) p300-Mediated Lysine 2-Hydroxyisobutyrylation Regulates Glycolysis. Mol Cell. PMID 29775581
- Menaya J et al. (1995) Molecular cloning, sequencing and expression of a cDNA encoding a human liver NAD-dependent alpha-glycerol-3-phosphate dehydrogenase. Biochim Biophys Acta. PMID 7772607
- Rani RM et al. (2023) Expression and characterisation of human glycerol kinase: the role of solubilising agents and molecular chaperones. Biosci Rep. PMID 37021775
- Timson DJ (2019) Fructose 1,6-bisphosphatase: getting the message across. Biosci Rep. PMID 30804231
- Althaher AR (2022) An Overview of Hormone-Sensitive Lipase (HSL). ScientificWorldJournal. PMID 36530555
- Sánchez-Gutiérrez JC et al. (2002) Molecular analysis of the aldolase B gene in patients with hereditary fructose intolerance from Spain. J Med Genet. PMID 12205126
- Pan CJ et al. (1998) Transmembrane topology of glucose-6-phosphatase. J Biol Chem. PMID 9497333
- Bollong MJ et al. (2018) A metabolite-derived protein modification integrates glycolysis with KEAP1-NRF2 signalling. Nature. PMID 30323285
- Morais M et al. (2017) MicroRNAs and altered metabolism of clear cell renal cell carcinoma: Potential role as aerobic glycolysis biomarkers. Biochim Biophys Acta Gen Subj. PMID 28579513
- Wexler ID et al. (1998) Molecular characterization of pyruvate carboxylase deficiency in two consanguineous families. Pediatr Res. PMID 9585002
- Fredrikson G et al. (1986) Hormone-sensitive lipase and monoacylglycerol lipase are both required for complete degradation of adipocyte triacylglycerol. Biochim Biophys Acta. PMID 3955067
- Sohara E et al. (2006) Physiological roles of AQP7 in the kidney: Lessons from AQP7 knockout mice. Biochim Biophys Acta. PMID 16860289
- Zhang L et al. (2021) The structural basis for glycerol permeation by human AQP7. Sci Bull (Beijing). PMID 36654284
- Zimmermann R et al. (2004) Fat mobilization in adipose tissue is promoted by adipose triglyceride lipase. Science. PMID 15550674
- Latorre-Muro P et al. (2018) Dynamic Acetylation of Phosphoenolpyruvate Carboxykinase Toggles Enzyme Activity between Gluconeogenic and Anaplerotic Reactions. Mol Cell. PMID 30193097
- Hitosugi T et al. (2013) Tyr26 phosphorylation of PGAM1 provides a metabolic advantage to tumours by stabilizing the active conformation. Nat Commun. PMID 23653202
- Sass JO et al. (2010) D-glyceric aciduria is caused by genetic deficiency of D-glycerate kinase (GLYCTK). Hum Mutat. PMID 20949620
- Valentini G et al. (2002) Structure and function of human erythrocyte pyruvate kinase. Molecular basis of nonspherocytic hemolytic anemia. J Biol Chem. PMID 11960989
- Wang F et al. (2014) A missense mutation in HK1 leads to autosomal dominant retinitis pigmentosa. Invest Ophthalmol Vis Sci. PMID 25316723
- Lebeck J (2014) Metabolic impact of the glycerol channels AQP7 and AQP9 in adipose tissue and liver. J Mol Endocrinol. PMID 24463099
- Ferreras C et al. (2009) Subunit interactions and composition of the fructose 6-phosphate catalytic site and the fructose 2,6-bisphosphate allosteric site of mammalian phosphofructokinase. J Biol Chem. PMID 19218242
- O'connor T et al. (1999) Major differences exist in the function and tissue-specific expression of human aflatoxin B1 aldehyde reductase and the principal human aldo-keto reductase AKR1 family members. Biochem J. PMID 10510318
- TSUBOI KK et al. (1958) Enzymes of the human erythrocyte. IV. Phosphoglucose isomerase, purification and properties. J Biol Chem. PMID 13538944